Organism: Solanum lycopersicum
Source: MapMan bin assignment (MapMan store resource 539)

Genes assigned to this bin (2):
- LOC101261009 (RING/Ubox like zinc-binding domain-containing protein)
- LOC101259850 (uncharacterized LOC101259850)

MapMan bin: Protein homeostasis > ubiquitin-proteasome system > ubiquitin-fold protein conjugation > ubiquitin conjugation (ubiquitylation) > ubiquitin-ligase E3 activities > RING-domain E3 ligase activities > RING-C2-class E3 ligase
Identifier: 19.2.2.1.4.3.1
Parent bin: Protein homeostasis > ubiquitin-proteasome system > ubiquitin-fold protein conjugation > ubiquitin conjugation (ubiquitylation) > ubiquitin-ligase E3 activities > RING-domain E3 ligase activities
